Organism: Deferribacter autotrophicus. Proteins placed by automatic annotation (unreviewed entries).

Sub-pathway: XMP from IMP
Step 1 of 1: IMP dehydrogenase (EC 1.1.1.205). Genes: guaB (FHQ18_04245, A0A5A8F300)
  IMP + NAD(+) + H2O = XMP + NADH + H(+) [RHEA:11708]

Pathway: XMP biosynthesis via de novo pathway (purine metabolism) in Deferribacter autotrophicus.
